Klebsiella pneumoniae PIMB15ND2KP27

Carbohydrate-active enzymes of this genome, by CAZy family (locus or protein name [GenBank protein]).
Taxonomy ID: 573
Lineage: cellular organisms; Bacteria; Pseudomonadati; Pseudomonadota; Gammaproteobacteria; Enterobacterales; Enterobacteriaceae; Klebsiella; complex; Klebsiella pneumoniae
Glycoside Hydrolases (GH) in 67 proteins; GlycosylTransferases (GT) in 40 proteins; Polysaccharide Lyases (PL) in 1 proteins; Carbohydrate Esterases (CE) in 5 proteins; Carbohydrate-Binding Modules (CBM) in 14 proteins

GH1
  DIJ67_11825 [QDZ32896.1]
  DIJ67_05285 [QDZ31723.1]
  DIJ67_04320 [QDZ31542.1]
  DIJ67_07955 (AscB) [QDZ32209.1]
  DIJ67_05195 [QDZ31706.1]
  DIJ67_06390 [QDZ31922.1]
  DIJ67_03905 [QDZ31468.1]
  DIJ67_17505 [QDZ33936.1]
GH2
  DIJ67_13740 [QDZ33242.1]
GH3
  DIJ67_16220 (NagZ) [QDZ33704.1]
  DIJ67_07995 (BglX) [QDZ32215.1]
GH4
  DIJ67_00105 [QDZ30765.1]
  DIJ67_15300 [QDZ33532.1]
  DIJ67_23380 [QDZ34997.1]
  DIJ67_14935 [QDZ33465.1]
  DIJ67_13330 [QDZ33168.1]
  DIJ67_00500 [QDZ30830.1]
  DIJ67_24090 [QDZ35127.1]
GH5+CBM35
  DIJ67_05190 [QDZ31705.1]
GH8
  DIJ67_01165 [QDZ30951.1]
  DIJ67_01205 (BcsZ) [QDZ30958.1]
GH13
  DIJ67_12490 [QDZ33019.1]
  DIJ67_09070 (AmyA) [QDZ32402.1]
  DIJ67_23370 (TreC) [QDZ34995.1]
  DIJ67_00915 [QDZ30906.1]
GH18
  DIJ67_15510 [QDZ33572.1]
GH19
  DIJ67_08830 [QDZ32359.1]
  DIJ67_07015 [QDZ32033.1]
GH23
  DIJ67_09700 (EmtA) [QDZ32516.1]
  DIJ67_06090 (MltF) [QDZ31863.1]
  DIJ67_22435 (SltY) [QDZ34831.1]
  DIJ67_24395 [QDZ35186.1]
  DIJ67_03630 (MltC) [QDZ35511.1]
GH23+CBM50+CBM50
  DIJ67_21215 (MltD) [QDZ34608.1]
GH24
  DIJ67_15755 [QDZ33617.1]
  DIJ67_19640 [QDZ34320.1]
  DIJ67_10035 [QDZ32576.1]
GH31
  DIJ67_00490 (YicI) [QDZ30828.1]
  DIJ67_17480 [QDZ33931.1]
GH32
  DIJ67_19320 [QDZ34261.1]
  DIJ67_04260 [QDZ35517.1]
GH36
  DIJ67_25615 [QDZ35398.1]
GH37
  DIJ67_01270 (TreF) [QDZ30970.1]
  DIJ67_09710 [QDZ32518.1]
GH42
  DIJ67_23565 [QDZ35034.1]
  DIJ67_20105 [QDZ34405.1]
GH43
  DIJ67_21795 [QDZ34709.1]
GH43+CBM91
  DIJ67_23130 [QDZ34951.1]
  DIJ67_03535 [QDZ31399.1]
GH53
  DIJ67_20110 [QDZ34406.1]
GH77
  DIJ67_01695 (MalQ) [QDZ31052.1]
GH78
  DIJ67_12215 [QDZ32971.1]
GH102
  DIJ67_04685 (MltA) [QDZ31609.1]
GH103
  DIJ67_05370 (MltB) [QDZ31740.1]
GH105
  DIJ67_09240 [QDZ32429.1]
GH186
  DIJ67_16430 (MdoG) [QDZ35644.1]
  DIJ67_11915 [QDZ32914.1]
GHnc
  DIJ67_00920 [QDZ30907.1]
  DIJ67_26785 [QDZ35842.1]
  DIJ67_27695 [QDZ36004.1]
  DIJ67_28450 [QDZ36147.1]
  DIJ67_16265 (YceG) [QDZ35639.1]
GT2
  DIJ67_00710 [QDZ30869.1]
  DIJ67_00785 [QDZ30883.1]
  DIJ67_16425 (MdoH) [QDZ33739.1]
  DIJ67_00720 [QDZ30871.1]
  DIJ67_01145 (BcsA) [QDZ30947.1]
  DIJ67_24040 (PgaC) [QDZ35117.1]
  DIJ67_01385 (ArnC) [QDZ30991.1]
  DIJ67_01195 (BcsA) [QDZ35495.1]
GT4
  DIJ67_08315 [QDZ32274.1]
  DIJ67_08400 [QDZ32290.1]
  DIJ67_08320 [QDZ32275.1]
  DIJ67_08405 [QDZ32291.1]
  DIJ67_00730 [QDZ30873.1]
  DIJ67_00725 [QDZ30872.1]
  DIJ67_08305 [QDZ32272.1]
GT4+GT4
  DIJ67_08395 [QDZ32289.1]
GT5
  DIJ67_01645 (GlgA) [QDZ31042.1]
GT9
  DIJ67_00745 (fragment) [QDZ30876.1]
  DIJ67_00735 (RfaQ) [QDZ30874.1]
  DIJ67_15610 [QDZ33592.1]
  DIJ67_00760 (RfaC) [QDZ30878.1]
  DIJ67_00765 (RfaF) [QDZ30879.1]
GT19
  DIJ67_21370 (LpxB) [QDZ34631.1]
GT20
  DIJ67_09225 (OtsA) [QDZ32426.1]
GT26
  DIJ67_25145 (RffM) [QDZ35315.1]
GT28
  DIJ67_21895 (MurG) [QDZ34729.1]
GT30
  DIJ67_00715 [QDZ30870.1]
GT35
  DIJ67_01690 (MalP) [QDZ31051.1]
  DIJ67_01650 [QDZ31043.1]
GT51
  DIJ67_21530 (MrcB) [QDZ34662.1]
  DIJ67_06260 (PbpC) [QDZ31896.1]
  DIJ67_01790 (MrcA) [QDZ31070.1]
  DIJ67_02525 (MtgA) [QDZ31210.1]
GT56
  DIJ67_25155 [QDZ35317.1]
GT73
  DIJ67_00755 [QDZ30877.1]
GT83
  DIJ67_01400 (ArnT) [QDZ30994.1]
GT119
  DIJ67_21900 (FtsW) [QDZ34730.1]
  DIJ67_18445 (MrdB) [QDZ34096.1]
GT120
  DIJ67_25150 (WzyE) [QDZ35316.1]
GT121
  DIJ67_00750 [QDZ35490.1]
PL22
  DIJ67_04235 [QDZ31526.1]
CE4
  DIJ67_12745 (PuuE) [QDZ33065.1]
CE4+GH153
  DIJ67_24035 (PgaB) [QDZ35116.1]
CE8
  DIJ67_17815 [QDZ33998.1]
CE9
  DIJ67_18280 (NagA) [QDZ34074.1]
CE11
  DIJ67_21865 (LpxC) [QDZ34723.1]
CBM34+GH13
  DIJ67_20555 (MalZ) [QDZ34491.1]
CBM41+CBM48+GH13
  DIJ67_21545 (PulA) [QDZ34665.1]
CBM48+GH13
  DIJ67_01630 (GlgB) [QDZ31039.1]
  DIJ67_01635 (GlgX) [QDZ31040.1]
CBM50
  DIJ67_10260 [QDZ32616.1]
  DIJ67_03975 [QDZ31481.1]
  DIJ67_05005 (NlpD) [QDZ31669.1]
  DIJ67_13110 (LysM) [QDZ33131.1]
  DIJ67_09330 (MepM) [QDZ32447.1]